# C5-Branched dibasic acid metabolism - Zea mays (maize)
KEGG pathway zma00660
Organism: Zea mays (maize) (Eukaryotes > Plants > Monocots > Grass family)
Projected from a reference pathway through KEGG orthologs, so not all of it need apply to this organism.
Class: Metabolism > Carbohydrate metabolism

[Isoleucine biosynthesis, pyruvate => 2-oxobutanoate (module M00535, partly present)]
1. Pyruvate => (R)-2-Methylmalate. Reaction R07399. No gene is listed for this step.
2. (R)-2-Methylmalate <=> 2-Methylmaleate. (R)-2-Methylmalate <=> 2-Methylmaleate + H2O (R03896, EC 4.2.1.35). Catalysed by 3-isopropylmalate/(R)-2-methylmalate dehydratase large subunit: 100193712, 100284902, 103654943; 3-isopropylmalate/(R)-2-methylmalate dehydratase small subunit: 100286245.
3. 2-Methylmaleate <=> D-erythro-3-Methylmalate. 2-Methylmaleate + H2O <=> D-erythro-3-Methylmalate (R03898, EC 4.2.1.35). Catalysed by 3-isopropylmalate/(R)-2-methylmalate dehydratase large subunit: 100193712, 100284902, 103654943; 3-isopropylmalate/(R)-2-methylmalate dehydratase small subunit: 100286245.
4. D-erythro-3-Methylmalate <=> 2-Oxobutanoate. 2-Oxobutanoate + CO2 + NADH + H+ <=> D-erythro-3-Methylmalate + NAD+ (R00994, EC 1.1.1.85). Catalysed by 3-isopropylmalate dehydrogenase: 100283376, 100284589.

[Further reactions]
  Pyruvate => (S)-2-Acetolactate. (S)-2-Acetolactate + CO2 <=> 2 Pyruvate (R00226, EC 2.2.1.6). Catalysed by acetolactate synthase I/II/III large subunit: 100274341, 100285396; acetolactate synthase I/III small subunit: 100279727, 100284799, 100381801.
